# Aminoacyl-tRNA biosynthesis - Microtus oregoni (creeping vole)
KEGG pathway morg00970
Organism: Microtus oregoni (creeping vole) (Eukaryotes > Animals > Mammals > Rodents)
Derived from the reference map by orthology, which does not show that the pathway is active here.
Class: Genetic Information Processing > Translation

[Reactions]
* L-Tyrosine => L-Tyrosyl-tRNA(Tyr). ATP + L-Tyrosine + tRNA(Tyr) <=> AMP + Diphosphate + L-Tyrosyl-tRNA(Tyr) (R02918, EC 6.1.1.1). Catalysed by tyrosyl-tRNA synthetase: Yars1 (121448472), Yars2 (121465178).
* L-Alanine => L-Alanyl-tRNA. ATP + L-Alanine + tRNA(Ala) <=> AMP + Diphosphate + L-Alanyl-tRNA (R03038, EC 6.1.1.7). Catalysed by alanyl-tRNA synthetase: Aars1 (121447417), Aars2 (121450613).
* L-Asparagine => L-Asparaginyl-tRNA(Asn). ATP + L-Asparagine + tRNA(Asn) <=> AMP + Diphosphate + L-Asparaginyl-tRNA(Asn) (R03648, EC 6.1.1.22). Catalysed by asparaginyl-tRNA synthetase: Nars1 (121438787), 121449067.
* L-Asparaginyl-tRNA(Asn) => L-Aspartyl-tRNA(Asn). L-Asparaginyl-tRNA(Asn) + L-Glutamate + Orthophosphate + ADP <=> L-Aspartyl-tRNA(Asn) + L-Glutamine + ATP + H2O (R04212, EC 6.3.5.6). Catalysed by aspartyl-tRNA(Asn)/glutamyl-tRNA(Gln) amidotransferase subunit A: Qrsl1 (121449367); aspartyl-tRNA(Asn)/glutamyl-tRNA(Gln) amidotransferase subunit B: Gatb (121452956); aspartyl-tRNA(Asn)/glutamyl-tRNA(Gln) amidotransferase subunit C: Gatc (121444824).
* L-Cysteine => L-Cysteinyl-tRNA(Cys). ATP + L-Cysteine + tRNA(Cys) <=> AMP + Diphosphate + L-Cysteinyl-tRNA(Cys) (R03650, EC 6.1.1.16). Catalysed by cysteinyl-tRNA synthetase: Cars1 (121457969), Cars2 (121462286).
* L-Glutamine => Glutaminyl-tRNA. ATP + L-Glutamine + tRNA(Gln) <=> AMP + Diphosphate + Glutaminyl-tRNA (R03652, EC 6.1.1.18). Catalysed by glutaminyl-tRNA synthetase: Qars1 (121464190).
* Glutaminyl-tRNA => L-Glutamyl-tRNA(Gln). Glutaminyl-tRNA + L-Glutamate + Orthophosphate + ADP <=> L-Glutamyl-tRNA(Gln) + L-Glutamine + ATP + H2O (R03905, EC 6.3.5.7). Catalysed by aspartyl-tRNA(Asn)/glutamyl-tRNA(Gln) amidotransferase subunit A: Qrsl1; aspartyl-tRNA(Asn)/glutamyl-tRNA(Gln) amidotransferase subunit B: Gatb; aspartyl-tRNA(Asn)/glutamyl-tRNA(Gln) amidotransferase subunit C: Gatc.
* Glycine => Glycyl-tRNA(Gly). ATP + Glycine + tRNA(Gly) <=> AMP + Diphosphate + Glycyl-tRNA(Gly) (R03654, EC 6.1.1.14). Catalysed by glycyl-tRNA synthetase: Gars1 (121439568).
* L-Lysine => L-Lysyl-tRNA. ATP + L-Lysine + tRNA(Lys) <=> AMP + Diphosphate + L-Lysyl-tRNA (R03658, EC 6.1.1.6). Catalysed by lysyl-tRNA synthetase, class II: Kars1 (121447045).
* L-Methionine => L-Methionyl-tRNA. ATP + L-Methionine + tRNA(Met) <=> AMP + Diphosphate + L-Methionyl-tRNA (R03659, EC 6.1.1.10). Catalysed by methionyl-tRNA synthetase: Mars1 (121455940), Mars2 (121458955).
* L-Methionyl-tRNA + 10-Formyltetrahydrofolate <=> Tetrahydrofolate + N-Formylmethionyl-tRNA (R03940, EC 2.1.2.9). Catalysed by methionyl-tRNA formyltransferase: Mtfmt (121466132).
* L-Phenylalanine => L-Phenylalanyl-tRNA(Phe). ATP + L-Phenylalanine + tRNA(Phe) <=> AMP + Diphosphate + L-Phenylalanyl-tRNA(Phe) (R03660, EC 6.1.1.20). Catalysed by phenylalanyl-tRNA synthetase alpha chain: Fars2 (121434107), Farsa (121447081); phenylalanyl-tRNA synthetase beta chain: Farsb (121447518).
* L-Proline => L-Prolyl-tRNA(Pro). ATP + L-Proline + tRNA(Pro) <=> AMP + Diphosphate + L-Prolyl-tRNA(Pro) (R03661, EC 6.1.1.15). Catalysed by prolyl-tRNA synthetase: Pars2 (121448081); bifunctional glutamyl/prolyl-tRNA synthetase: Eprs1 (121435850).
* L-Serine => L-Seryl-tRNA(Ser). ATP + L-Serine + tRNA(Ser) <=> AMP + Diphosphate + L-Seryl-tRNA(Ser) (R03662, EC 6.1.1.11). Catalysed by seryl-tRNA synthetase: Sars2 (121449464), Sars1 (121452352).
* L-Threonine => L-Threonyl-tRNA(Thr). ATP + L-Threonine + tRNA(Thr) <=> AMP + Diphosphate + L-Threonyl-tRNA(Thr) (R03663, EC 6.1.1.3). Catalysed by threonyl-tRNA synthetase: Tars1 (121432885), 121437860, 121450752, Tars3 (121452672).
* L-Tryptophan => L-Tryptophanyl-tRNA(Trp). ATP + L-Tryptophan + tRNA(Trp) <=> AMP + Diphosphate + L-Tryptophanyl-tRNA(Trp) (R03664, EC 6.1.1.2). Catalysed by tryptophanyl-tRNA synthetase: Wars1 (121434347), Wars2 (121437916).
* L-Valine => L-Valyl-tRNA(Val). ATP + L-Valine + tRNA(Val) <=> AMP + Diphosphate + L-Valyl-tRNA(Val) (R03665, EC 6.1.1.9). Catalysed by valyl-tRNA synthetase: Vars1 (121435227), Vars2 (121435410), 121466654.
* L-Aspartate => L-Aspartyl-tRNA(Asp). tRNA(Asp) + L-Aspartate + ATP <=> L-Aspartyl-tRNA(Asp) + Diphosphate + AMP (R05577, EC 6.1.1.12). Catalysed by aspartyl-tRNA synthetase: Dars2 (121455056); aspartyl-tRNA synthetase: Dars1 (121446054).
* L-Glutamate => L-Glutamyl-tRNA(Glu). tRNA(Glu) + L-Glutamate + ATP <=> L-Glutamyl-tRNA(Glu) + Diphosphate + AMP (R05578, EC 6.1.1.17). Catalysed by glutamyl-tRNA synthetase: Ears2 (121457803); bifunctional glutamyl/prolyl-tRNA synthetase: Eprs1.
* L-Serine => L-Seryl-tRNA(Sec). ATP + L-Serine + tRNA(Sec) <=> AMP + Diphosphate + L-Seryl-tRNA(Sec) (R08218, EC 6.1.1.11). Catalysed by seryl-tRNA synthetase: Sars2, Sars1.
* L-Seryl-tRNA(Sec) => O-Phosphoseryl-tRNA(Sec). L-Seryl-tRNA(Sec) + ATP <=> O-Phosphoseryl-tRNA(Sec) + ADP (R08223, EC 2.7.1.164). Catalysed by O-phosphoseryl-tRNA(Sec) kinase: Pstk (121457578).
* O-Phosphoseryl-tRNA(Sec) => L-Selenocysteinyl-tRNA(Sec). O-Phosphoseryl-tRNA(Sec) + Selenophosphoric acid + H2O <=> L-Selenocysteinyl-tRNA(Sec) + 2 Orthophosphate (R08224, EC 2.9.1.2). Catalysed by O-phospho-L-seryl-tRNASec:L-selenocysteinyl-tRNA synthase: Sepsecs (121442288).
